A KEGG organism pathway
Organism: Phascolarctos cinereus (koala) (Eukaryotes > Animals > Mammals > other Metatheria)
Derived from the reference map by orthology, which does not show that the pathway is active here.

## Interactions and regulation (reference wiring, genes placed by orthology)
CXCL8 group (CXCL8, CXCL9, CXCL10, CXCL11, CXCL12, CXCL13, CXCL16, CXCL14, CX3CL1, CCL5, CCL17, CCL19, CCL20, CCL21, CCL22, CCL24, CCL25, CCL26, CCL28, 110209790 [CXCL1_2_3], 110209791 [CXCL1_2_3], LOC110209774, 110199728 [XCL], 110199757 [XCL], 110192269 [CCL1], LOC110192271, LOC110192234, LOC110192261, LOC110221252, LOC110221256, LOC110221274, LOC110217010, LOC110217016, LOC110221176, LOC110221185, LOC110221203, LOC110221206, LOC110221212, LOC110221224, LOC110221231, LOC110221238, LOC110221243, 110194570 [CCL27]) activates CXCR2 group (CXCR2, CXCR3, CXCR4, CXCR5, CXCR6, XCR1, CX3CR1, CCR6, CCR9, CCR4, CCR7, CCR10, LOC110219457, LOC110209021, LOC110209144, 110209090 [CCR5], 110209094 [CCR5], 110209095 [CCR1], LOC110209091) by binding.
CXCR2 group activates JAK2/JAK3 and GNAI1/GNAI2/GNAI3.
CXCR2 group is linked to GNAQ (relation type not given).
JAK2/JAK3 activates STAT1 group (STAT1, STAT2, STAT3, STAT5B) by phosphorylation.
GNAI1/GNAI2/GNAI3 inhibits ADCY1 group (ADCY1, ADCY2, ADCY3, ADCY4, ADCY5, ADCY6, ADCY7, ADCY8, ADCY9).
GNAI1/GNAI2/GNAI3 activates LYN group (LYN, HCK, FGR, SRC).
GNAI1/GNAI2/GNAI3 dissociates from GNB1 group (GNB1, GNB2, GNB3, GNB4, GNB5, GNG3, GNG4, GNG5, GNG7, GNG8, GNG10, GNG11, GNG12, GNG14, GNG13, GNGT1, GNGT2).
ADCY1 group activates PRKACB/PRKACA/110199822 [PKA] via 3',5'-Cyclic AMP.
GNB1 group activates PREX1, PIK3CD group (PIK3CD, PIK3CA, PIK3CB, PIK3R3, PIK3R1, PIK3R2) and PLCB3 group (PLCB3, PLCB1, PLCB4, PLCB2, PLCG1, PLCG2).
PIK3CD group indirectly activates HRAS group (HRAS, KRAS, NRAS, 110202309 [NRAS], 110203410 [NRAS], 110203411 [NRAS]) and PRKCZ.
PIK3CD group activates AKT2/AKT1/AKT3 and PREX1 via Phosphatidylinositol-3,4,5-trisphosphate.
PIK3CD group activates ITK.
PIK3CD group activates PTK2 by phosphorylation.
PRKCZ activates MAPK1/MAPK3.
HRAS group activates RAF1/BRAF.
RAF1/BRAF activates MAP2K1 by phosphorylation.
MAP2K1 activates MAPK1/MAPK3 by phosphorylation.
PREX1 activates RAC1/RAC2/RAC3.
RAC1/RAC2/RAC3 indirectly activates PAK1.
AKT2/AKT1/AKT3 acts indirectly on CHUK/IKBKB/IKBKG (phosphorylation).
AKT2/AKT1/AKT3 inhibits GSK3A/GSK3B and FOXO3 by phosphorylation.
CHUK/IKBKB/IKBKG phosphorylates NFKBIA/NFKBIB.
NFKBIA/NFKBIB dissociates from NFKB1/RELA.
ITK activates VAV1/VAV2/VAV3.
VAV1/VAV2/VAV3 activates RAC1/RAC2/RAC3 and RHOA/110209670 [RHOA].
VAV1/VAV2/VAV3 indirectly activates CDC42.
CDC42 activates PAK1, WAS and the complex of PARD3 + PRKCZ + TIAM1.
RHOA/110209670 [RHOA] activates ROCK1/ROCK2.
PTK2 activates PXN by phosphorylation.
PTK2 binds BCAR1.
BCAR1 binds CRKL/CRK.
PLCB3 group activates D-myo-Inositol 1,4,5-trisphosphate.
PLCB3 group activates PRKCB/PRKCD via Diacylglycerol.
PRKCB/PRKCD indirectly activates NCF1 and PTK2B.
PTK2B activates the complex of PTK2 + CRKL/CRK + BCAR1 + PXN.
LYN group activates SHC1 group (SHC1, SHC2, SHC3, SHC4, 110198538 [SHC1]) and ITK.
LYN group activates PIK3CD group, the complex of DOCK2 + ELMO1, PTK2B and PTK2 by phosphorylation.
LYN group is linked to PIK3CG/PIK3R5 (relation type not given).
SHC1 group binds GRB2.
GRB2 binds SOS1/SOS2.
SOS1/SOS2 indirectly activates HRAS group.
PIK3CG/PIK3R5 is linked to Phosphatidylinositol-3,4,5-trisphosphate (relation type not given).
PIK3CG/PIK3R5 is linked to ITK, PTK2, HRAS group and PRKCZ (relation type not given).
The complex of DOCK2 + ELMO1 activates RAC1/RAC2/RAC3.
PTK2B binds PXN and CRKL/CRK.
GNAQ is linked to PLCB3 group (relation type not given).
GRK1 group (GRK1, GRK7, GRK2, GRK3, GRK5, GRK4, GRK6) phosphorylates CXCR2 group.
TIAM1 activates RAC1/RAC2/RAC3.
ARRB2/ARRB1 binds CXCR2 group.
Diacylglycerol indirectly activates RASGRP2.
RASGRP2 activates RAP1A/RAP1B.
RAP1A/RAP1B indirectly activates CDC42.
Calcium cation indirectly activates RASGRP2.
Calcium cation activates PRKCB/PRKCD.

## Genes
GRK1 (110193377): rhodopsin kinase [K00909; EC 2.7.11.14]
GRK7 (110197221): rhodopsin kinase [K00909; EC 2.7.11.14]
GRK2 (110195409): beta-adrenergic receptor kinase 1 [K00910; EC 2.7.11.15]
GRK3 (110215258): beta-adrenergic receptor kinase 2 isoform X1 [K00910; EC 2.7.11.15]
PIK3CD (110199476): phosphatidylinositol 4,5-bisphosphate 3-kinase catalytic subunit delta isoform [K00922; EC 2.7.1.153]
PIK3CA (110204454): phosphatidylinositol 4,5-bisphosphate 3-kinase catalytic subunit alpha isoform [K00922; EC 2.7.1.153]
PIK3CB (110208219): phosphatidylinositol 4,5-bisphosphate 3-kinase catalytic subunit beta isoform isoform X1 [K00922; EC 2.7.1.153]
PLCG1 (110216705): 1-phosphatidylinositol 4,5-bisphosphate phosphodiesterase gamma-1 isoform X1 [K01116; EC 3.1.4.11]
BAD (110195467): bcl2-associated agonist of cell death isoform X1 [K02158]
NFKB1 (110209686): LOW QUALITY PROTEIN: nuclear factor NF-kappa-B p105 subunit [K02580]
NFKBIB (110202311): NF-kappa-B inhibitor beta [K02581]
PIK3R3 (110209293): phosphatidylinositol 3-kinase regulatory subunit gamma [K02649]
PIK3R1 (110216530): phosphatidylinositol 3-kinase regulatory subunit alpha isoform X1 [K02649]
PIK3R2 (110223395): phosphatidylinositol 3-kinase regulatory subunit beta [K02649]
HRAS (110202954): GTPase HRas isoform X1 [K02833]
GSK3B (110208073): glycogen synthase kinase-3 beta isoform X1 [K03083; EC 2.7.11.26]
SOS1 (110201388): LOW QUALITY PROTEIN: son of sevenless homolog 1 [K03099]
SOS2 (110211774): son of sevenless homolog 2 [K03099]
LOC110219457 (110219457): LOW QUALITY PROTEIN: C-X-C chemokine receptor type 1-like [K04175]
110209095: C-C chemokine receptor type 1-like [K04176]
LOC110209091 (110209091): C-C chemokine receptor type 3-like [K04178]
CCR4 (110209208): C-C chemokine receptor type 4 [K04179]
110209090: C-C chemokine receptor type 5-like isoform X1 [K04180]
110209094: C-C chemokine receptor type 5-like [K04180]
CCR6 (110196930): C-C chemokine receptor type 6 [K04181]
CCR7 (110215789): C-C chemokine receptor type 7 [K04182]
LOC110209021 (110209021): LOW QUALITY PROTEIN: C-C chemokine receptor type 8-like [K04183]
LOC110209144 (110209144): C-C chemokine receptor type 8-like [K04183]
CCR9 (110209100): C-C chemokine receptor type 9 [K04184]
CCR10 (110198375): C-C chemokine receptor type 10 [K04185]
CXCR3 (110201105): C-X-C chemokine receptor type 3 [K04188]
CXCR4 (110223779): C-X-C chemokine receptor type 4 [K04189]
CXCR5 (110207202): C-X-C chemokine receptor type 5 [K04190]
CXCR6 (110209099): C-X-C chemokine receptor type 6 [K04191]
CX3CR1 (110209143): CX3C chemokine receptor 1 [K04192]
XCR1 (110209097): chemokine XC receptor 1 [K04193]
PARD3 (110211239): partitioning defective 3 homolog isoform X1 [K04237]
110199822: cAMP-dependent protein kinase catalytic subunit alpha [K04345; EC 2.7.11.11]
PRKACB (110209926): cAMP-dependent protein kinase catalytic subunit beta [K04345; EC 2.7.11.11]
PRKACA (110214178): cAMP-dependent protein kinase catalytic subunit alpha isoform X1 [K04345; EC 2.7.11.11]
GNG12 (110212886): guanine nucleotide-binding protein G(I)/G(S)/G(O) subunit gamma-12 [K04347]
GNG14 (110214163): uncharacterized LOC105372280 homolog [K04347]
RAP1A (110218764): ras-related protein Rap-1A [K04353]
GRB2 (110219266): growth factor receptor-bound protein 2 [K04364]
BRAF (110216339): serine/threonine-protein kinase B-raf isoform X1 [K04365; EC 2.7.11.1]
RAF1 (110204892): RAF proto-oncogene serine/threonine-protein kinase isoform X1 [K04366; EC 2.7.11.1]
MAP2K1 (110205943): dual specificity mitogen-activated protein kinase kinase 1 [K04368; EC 2.7.12.2]
MAPK1 (110215167): LOW QUALITY PROTEIN: mitogen-activated protein kinase 1 [K04371; EC 2.7.11.24]
MAPK3 (110221918): mitogen-activated protein kinase 3 [K04371; EC 2.7.11.24]
RAC1 (110193513): ras-related C3 botulinum toxin substrate 1 isoform X1 [K04392]
CDC42 (110206033): cell division control protein 42 homolog isoform X1 [K04393]
PAK1 (110210535): LOW QUALITY PROTEIN: serine/threonine-protein kinase PAK 1 [K04409; EC 2.7.11.1]
CRKL (110215191): crk-like protein [K04438]
CRK (110222129): adapter molecule crk isoform X1 [K04438]
ARRB2 (110194241): beta-arrestin-2 [K04439]
ARRB1 (110210569): beta-arrestin-1 isoform X1 [K04439]
JAK2 (110221618): LOW QUALITY PROTEIN: tyrosine-protein kinase JAK2 [K04447; EC 2.7.10.2]
AKT2 (110202713): RAC-beta serine/threonine-protein kinase [K04456; EC 2.7.11.1]
AKT1 (110203042): LOW QUALITY PROTEIN: RAC-alpha serine/threonine-protein kinase [K04456; EC 2.7.11.1]
AKT3 (110205475): RAC-gamma serine/threonine-protein kinase isoform X1 [K04456; EC 2.7.11.1]
CHUK (110213919): inhibitor of nuclear factor kappa-B kinase subunit alpha isoform X1 [K04467; EC 2.7.11.10]
110209670: transforming protein RhoA-like isoform X1 [K04513]
RHOA (110216905): transforming protein RhoA [K04513]
ROCK1 (110197059): rho-associated protein kinase 1 isoform X1 [K04514; EC 2.7.11.39]
GNB1 (110200602): guanine nucleotide-binding protein G(I)/G(S)/G(T) subunit beta-1 [K04536]
GNB2 (110202795): guanine nucleotide-binding protein G(I)/G(S)/G(T) subunit beta-2 [K04537]
GNB4 (110204582): guanine nucleotide-binding protein subunit beta-4 [K04538]
GNB5 (110204813): LOW QUALITY PROTEIN: guanine nucleotide-binding protein subunit beta-5 [K04539]
GNG3 (110195466): guanine nucleotide-binding protein G(I)/G(S)/G(O) subunit gamma-3 [K04540]
GNG4 (110217882): guanine nucleotide-binding protein G(I)/G(S)/G(O) subunit gamma-4 [K04541]
GNG5 (110209930): guanine nucleotide-binding protein G(I)/G(S)/G(O) subunit gamma-5 [K04542]
GNG7 (110223453): guanine nucleotide-binding protein G(I)/G(S)/G(O) subunit gamma-7 [K04543]
GNG8 (110202405): guanine nucleotide-binding protein G(I)/G(S)/G(O) subunit gamma-8 isoform X1 [K04544]
GNG10 (110198231): guanine nucleotide-binding protein G(I)/G(S)/G(O) subunit gamma-10 [K04545]
GNG11 (110202413): guanine nucleotide-binding protein G(I)/G(S)/G(O) subunit gamma-11 [K04546]
GNG13 (110222026): guanine nucleotide-binding protein G(I)/G(S)/G(O) subunit gamma-13 [K04547]
GNGT1 (110202430): guanine nucleotide-binding protein G(T) subunit gamma-T1 [K04548]
GNGT2 (110215704): guanine nucleotide-binding protein G(I)/G(S)/G(O) subunit gamma-T2 [K04549]
GNAI1 (110206959): guanine nucleotide-binding protein G(i) subunit alpha-1 [K04630]
GNAI2 (110216929): guanine nucleotide-binding protein G(i) subunit alpha-2 [K04630]
GNAI3 (110218213): guanine nucleotide-binding protein G(k) subunit alpha isoform X1 [K04630]
GNAQ (110214560): guanine nucleotide-binding protein G(q) subunit alpha [K04634]
STAT3 (110198372): signal transducer and activator of transcription 3 isoform X1 [K04692]
NFKBIA (110211795): NF-kappa-B inhibitor alpha [K04734]
RELA (110195563): transcription factor p65 isoform X1 [K04735]
CXCR2 (110219494): C-X-C chemokine receptor type 2 [K05050]
LOC110192234 (110192234): monocyte chemotactic protein 1B-like [K05408]
LOC110192261 (110192261): C-C motif chemokine 3-like 1 [K05408]
LOC110221252 (110221252): C-C motif chemokine 3-like [K05408]
LOC110221256 (110221256): C-C motif chemokine 3-like [K05408]
LOC110221274 (110221274): C-C motif chemokine 3-like [K05408]
CXCL9 (110209776): C-X-C motif chemokine 9 isoform X1 [K05416]
110209790: permeability factor 2-like [K05505]
110209791: permeability factor 2-like [K05505]
110199728: lymphotactin-like isoform X1 [K05507]
110199757: cytokine SCM-1 beta-like [K05507]
CX3CL1 (110193714): fractalkine [K05508]
CCL19 (110194569): LOW QUALITY PROTEIN: C-C motif chemokine 19 [K05512]
CCL28 (110215255): C-C motif chemokine 28 [K05513]
110192269: C-C motif chemokine 13-like [K05514]
SRC (110211455): proto-oncogene tyrosine-protein kinase Src isoform X1 [K05704; EC 2.7.10.2]
PTK2 (110194600): focal adhesion kinase 1 isoform X1 [K05725; EC 2.7.10.2]
BCAR1 (110192462): LOW QUALITY PROTEIN: breast cancer anti-estrogen resistance protein 1 [K05726]
VAV1 (110197377): proto-oncogene vav isoform X1 [K05730]
VAV2 (110205369): guanine nucleotide exchange factor VAV2 isoform X1 [K05730]
VAV3 (110217767): guanine nucleotide exchange factor VAV3 [K05730]
TIAM1 (110214866): T-lymphoma invasion and metastasis-inducing protein 1 [K05731]
WAS (110201059): LOW QUALITY PROTEIN: wiskott-Aldrich syndrome protein [K05747]
PXN (110222837): paxillin isoform X1 [K05760]
LYN (110221373): tyrosine-protein kinase Lyn isoform X1 [K05854; EC 2.7.10.2]
PLCB3 (110195440): LOW QUALITY PROTEIN: 1-phosphatidylinositol 4,5-bisphosphate phosphodiesterase beta-3 [K05858; EC 3.1.4.11]
PLCB1 (110207938): 1-phosphatidylinositol 4,5-bisphosphate phosphodiesterase beta-1 isoform X1 [K05858; EC 3.1.4.11]
PLCB4 (110207974): 1-phosphatidylinositol 4,5-bisphosphate phosphodiesterase beta-4 isoform X1 [K05858; EC 3.1.4.11]
PLCB2 (110223673): 1-phosphatidylinositol 4,5-bisphosphate phosphodiesterase beta-2 isoform X1 [K05858; EC 3.1.4.11]
PLCG2 (110212621): 1-phosphatidylinositol 4,5-bisphosphate phosphodiesterase gamma-2 [K05859; EC 3.1.4.11]
PTK2B (110206529): LOW QUALITY PROTEIN: protein-tyrosine kinase 2-beta [K05871; EC 2.7.10.2]
PRKCD (110197529): novel protein kinase C delta type [K06068; EC 2.7.11.13]
110198538: SHC-transforming protein 1 [K06279]
SHC1 (110211965): SHC-transforming protein 1 isoform X1 [K06279]
IKBKB (110196387): inhibitor of nuclear factor kappa-B kinase subunit beta isoform X1 [K07209; EC 2.7.11.10]
IKBKG (110200334): NF-kappa-B essential modulator isoform X1 [K07210]
ITK (110199718): tyrosine-protein kinase ITK/TSK [K07363; EC 2.7.10.2]
GNB3 (110213789): guanine nucleotide-binding protein G(I)/G(S)/G(T) subunit beta-3 [K07825]
KRAS (110193352): GTPase KRas isoform X1 [K07827]
110202309: GTPase HRas-like [K07828]
110203410: GTPase NRas-like [K07828]
110203411: GTPase HRas-like [K07828]
NRAS (110219182): GTPase NRas [K07828]
RAP1B (110211041): ras-related protein Rap-1b [K07836]
RAC2 (110205748): ras-related C3 botulinum toxin substrate 2 [K07860]
RAC3 (110218260): ras-related C3 botulinum toxin substrate 3 isoform X1 [K07861]
NCF1 (110221265): neutrophil cytosol factor 1 isoform X1 [K08011]
ADCY1 (110197533): adenylate cyclase type 1 [K08041; EC 4.6.1.1]
ADCY2 (110220436): adenylate cyclase type 2 [K08042; EC 4.6.1.1]
ADCY3 (110206523): LOW QUALITY PROTEIN: adenylate cyclase type 3 [K08043; EC 4.6.1.1]
ADCY4 (110197384): adenylate cyclase type 4 isoform X1 [K08044; EC 4.6.1.1]
ADCY5 (110208122): LOW QUALITY PROTEIN: adenylate cyclase type 5 [K08045; EC 4.6.1.1]
ADCY6 (110201474): LOW QUALITY PROTEIN: adenylate cyclase type 6 [K08046; EC 4.6.1.1]
ADCY7 (110207473): adenylate cyclase type 7 isoform X1 [K08047; EC 4.6.1.1]
ADCY8 (110216073): LOW QUALITY PROTEIN: adenylate cyclase type 8 [K08048; EC 4.6.1.1]
ADCY9 (110214660): LOW QUALITY PROTEIN: adenylate cyclase type 9 [K08049; EC 4.6.1.1]
GRK5 (110209572): G protein-coupled receptor kinase [K08291; EC 2.7.11.16]
GRK4 (110212220): G protein-coupled receptor kinase [K08291; EC 2.7.11.16]
GRK6 (110216761): G protein-coupled receptor kinase [K08291; EC 2.7.11.16]
GSK3A (110219712): glycogen synthase kinase 3 alpha [K08822; EC 2.7.11.26]
FGR (110206155): tyrosine-protein kinase Fgr [K08891; EC 2.7.10.2]
HCK (110211423): hemopoietic cell kinase [K08893; EC 2.7.10.2]
FOXO3 (110222927): forkhead box protein O3 [K09408]
CXCL8 (110209794): interleukin-8-like isoform X1 [K10030]
CXCL12 (110213923): stromal cell-derived factor 1 isoform X1 [K10031]
CXCL13 (110209737): C-X-C motif chemokine 13 [K10032]
CXCL14 (110211813): C-X-C motif chemokine 14 [K10033]
CXCL16 (110194260): C-X-C motif chemokine 16 [K10035]
JAK3 (110223345): tyrosine-protein kinase JAK3 [K11218; EC 2.7.10.2]
STAT1 (110213248): signal transducer and activator of transcription 1-alpha/beta [K11220]
STAT2 (110210934): signal transducer and activator of transcription 2 isoform X1 [K11221]
STAT5B (110198412): signal transducer and activator of transcription 5B isoform X1 [K11224]
RASGRP2 (110195541): RAS guanyl-releasing protein 2 [K12361]
PREX1 (110206627): phosphatidylinositol-3,4,5-trisphosphate-dependent Rac exchanger 1 protein [K12365]
ELMO1 (110192911): engulfment and cell motility protein 1 [K12366]
DOCK2 (110212317): dedicator of cytokinesis protein 2 [K12367]
CCL5 (110221290): C-C motif chemokine 5-like [K12499]
CXCL10 (110209772): C-X-C motif chemokine 10 [K12671]
LOC110209774 (110209774): C-X-C motif chemokine 10-like [K12671]
CXCL11 (110209773): C-X-C motif chemokine 11 [K12672]
LOC110217010 (110217010): C-C motif chemokine 4-like [K12964]
LOC110217016 (110217016): C-C motif chemokine 4-like [K12964]
LOC110221176 (110221176): C-C motif chemokine 4-like [K12964]
LOC110221185 (110221185): C-C motif chemokine 4-like [K12964]
LOC110221203 (110221203): C-C motif chemokine 4-like [K12964]
LOC110221206 (110221206): C-C motif chemokine 4-like [K12964]
LOC110221212 (110221212): C-C motif chemokine 4-like [K12964]
LOC110221224 (110221224): C-C motif chemokine 4-like [K12964]
LOC110221231 (110221231): C-C motif chemokine 4-like [K12964]
LOC110221238 (110221238): C-C motif chemokine 4-like [K12964]
LOC110221243 (110221243): C-C motif chemokine 4-like [K12964]
CCL25 (110202123): C-C motif chemokine 25 [K13072]
LOC110192271 (110192271): monocyte chemotactic protein 1B-like [K14624]
CCL20 (110197249): C-C motif chemokine 20 isoform X1 [K14625]
CCL21 (110194555): C-C motif chemokine 21 [K16062]
110194570: uncharacterized protein LOC110194570 [K16598]
ROCK2 (110207655): rho-associated protein kinase 2 isoform X1 [K17388; EC 2.7.11.39]
SHC2 (110223483): LOW QUALITY PROTEIN: SHC-transforming protein 2 [K17447]
SHC3 (110223827): SHC-transforming protein 3 [K17448]
SHC4 (110201503): SHC-transforming protein 4 isoform X1 [K17449]
PRKCZ (110200507): atypical protein kinase C zeta type [K18952; EC 2.7.11.13]
PRKCB (110214622): protein kinase C beta type isoform X1 [K19662; EC 2.7.11.13]
CCL17 (110193725): C-C motif chemokine 17 [K21083]
CCL22 (110193766): C-C motif chemokine 22 isoform X1 [K21095]
CCL26 (110221316): C-C motif chemokine 26 [K21096]
CCL24 (110221315): C-C motif chemokine 24 [K21097]
PIK3CG (110207004): phosphatidylinositol 4,5-bisphosphate 3-kinase catalytic subunit gamma isoform [K21289; EC 2.7.1.153]
PIK3R5 (110194373): phosphoinositide 3-kinase regulatory subunit 5 isoform X1 [K21290]

Name of this pathway: Chemokine signaling pathway - Phascolarctos cinereus (koala)
KEGG pathway pcw04062
Class: Organismal Systems > Immune system
